D-alanine biosynthesis in Thermoflavifilum aggregans

Class: Amino-acid biosynthesis. Proteins placed by automatic annotation (unreviewed entries).

Sub-pathway: D-alanine from L-alanine
Step 1 of 1: alanine racemase (EC 5.1.1.1). Genes: BXY57_2257 (A0A2M9CXI9)
  L-alanine = D-alanine [RHEA:20249]
